A KEGG organism pathway
Organism: Apium graveolens (celery) (Eukaryotes > Plants > Eudicots > Parsley family)
Projected from a reference pathway through KEGG orthologs, so not all of it need apply to this organism.
Only part of this genome's gene assignments is listed here.

Reactions
* L-Selenocysteine => L-Alanine + Hydrogen selenide. L-Selenocysteine + Reduced acceptor <=> Hydrogen selenide + L-Alanine + Acceptor (R03599, EC 4.4.1.16). Catalysed by cysteine desulfurase / selenocysteine lyase: 141684433.
* L-Selenomethionine <=> Se-Methylselenomethionine. S-Adenosyl-L-methionine + L-Selenomethionine <=> S-Adenosyl-L-homocysteine + Se-Methylselenomethionine (R04772, EC 2.1.1.12). Catalysed by methionine S-methyltransferase: 141724343.

The pathway described above: Selenocompound metabolism - Apium graveolens (celery)
KEGG pathway agrv00450
Class: Metabolism > Metabolism of other amino acids
